Organism: Beta vulgaris
Source: MapMan bin assignment (PLAZA 5.0)

Genes assigned to this bin (3):
- EL10As12g24027
- EL10As15g24119
- EL10As1g23054

MapMan bin: Lipid metabolism > fatty acid biosynthesis > acetyl-CoA carboxylation > polymeric acetyl-CoA carboxylase complex > carboxyltransferase subunit beta
Identifier: 5.1.3.2.2
Parent bin: Lipid metabolism > fatty acid biosynthesis > acetyl-CoA carboxylation > polymeric acetyl-CoA carboxylase complex
